AGORA2 Corynebacterium durum F0235: Pyruvate metabolism
Organism: Corynebacterium durum F0235
16 reactions and 19 genes.

- Aminoacetaldehyde + H2O + NAD+ <=> Glycine + 2 H+ + NADH in the cytosol. aldehyde dehydrogenase (aminoacetaldehyde, nad[c]) (EC 1.2.1.3), encoded by g.29106.CDS.2219 or g.29106.CDS.1753.
- Acetyl-CoA + Carboxybiotin-carboxyl-carrier protein => Holocarboxylase (biotin covalent bound to Lys residue of apoC) + Malonyl-CoA in the cytosol. Acetyl-CoA:carbon-dioxide ligase (ADP-forming) (EC 6.4.1.2), encoded by (g.29106.CDS.16 or g.29106.CDS.2188) and (g.29106.CDS.2188 or g.29106.CDS.16).
- CO2 + NADH + Succinyl-CoA => 2-Oxoglutarate + CoA + NAD+ in the cytosol. 2-Oxogluterate synthase (EC 1.2.4.2, 1.8.1.4, 2.3.1.61), encoded by 1035195.3.peg.158.
- D-Glyceraldehyde + H+ + NADH <=> Glycerol + NAD+ in the cytosol. alcohol dehydrogenase (glycerol) (EC 1.1.1.1), encoded by g.29106.CDS.2429 or g.29106.CDS.135.
- H2O + (R)-S-lactoylglutathionate(1-) => Reduced glutathione + H+ + D-lactate in the cytosol. Hydroxyacylglutathione Hydrolase (EC 3.1.2.6), encoded by g.29106.CDS.1425.
- H2O + (S)-lactaldehyde + NAD+ => 2 H+ + L-lactate + NADH in the cytosol. Lactaldehyde Dehydrogenase (EC 1.2.1.22), encoded by g.29106.CDS.548.
- L-lactate => Acetaldehyde + Formate in the cytosol. S lactate acetaldehyde lyase formate forming, encoded by g.29106.CDS.2152 or g.29106.CDS.364.
- 2 Ferricytochrome c + L-lactate => 2 Ferrocytochrome C + 2 H+ + Pyruvate in the cytosol. L-Lactate dehydrogenase, irreversible, encoded by g.29106.CDS.2245 or g.29106.CDS.2323.
- H+ + Pyruvate => Acetaldehyde + CO2 in the cytosol. pyruvate decarboxylase (EC 4.1.1.1), encoded by g.29106.CDS.2220 or g.29106.CDS.2220.
- L-lactate + Ubiquinone-8 => Pyruvate + Ubiquinol-8 in the cytosol. L-Lactate dehydrogenase (ubiquinone) (EC 1.1.2.3), encoded by g.29106.CDS.2323 or g.29106.CDS.2245.
- L-lactate + Menaquinone 8 => Menaquinol 8 + Pyruvate in the cytosol. L-Lactate dehydrogenase (menaquinone) (EC 1.1.2.3), encoded by g.29106.CDS.2245 or g.29106.CDS.2323.
- L-malate + NADP+ => CO2 + NADPH + Pyruvate in the cytosol. Malic Enzyme (NADP) (EC 1.1.1.40), encoded by g.29106.CDS.424.
- CO2 + H2O + Phosphoenolpyruvate => H+ + Oxaloacetate + phosphate in the cytosol. phosphoenolpyruvate carboxylase (EC 4.1.1.31), encoded by g.29106.CDS.1420.
- Acetyl-CoA + phosphate <=> Acetyl phosphate + CoA in the cytosol. phosphotransacetylase (EC 2.3.1.8), encoded by g.29106.CDS.2066.
- Acetate + ATP <=> Acetyl phosphate + ADP in the cytosol. acetate kinase (EC 2.7.2.1), encoded by g.29106.CDS.2016.
- Acetyl phosphate + H2O => Acetate + H+ + phosphate in the cytosol. acylphosphatase (2) (EC 3.6.1.7), encoded by g.29106.CDS.1178.

Genes: g.29106.CDS.2219, g.29106.CDS.1753, g.29106.CDS.16, g.29106.CDS.2188, g.29106.CDS.2016, g.29106.CDS.1178, 1035195.3.peg.158, g.29106.CDS.2429, g.29106.CDS.135, g.29106.CDS.1425, g.29106.CDS.2152, g.29106.CDS.364, g.29106.CDS.548, g.29106.CDS.2245, g.29106.CDS.2323, g.29106.CDS.424, g.29106.CDS.1420, g.29106.CDS.2066, g.29106.CDS.2220